Fatty acid degradation - Leptotrichia trevisanii
KEGG pathway lte00071
Organism: Leptotrichia trevisanii (Prokaryotes > Bacteria > Fusobacteriota > Leptotrichia)
Derived from the reference map by orthology, which does not show that the pathway is active here.
Only part of this genome's gene assignments is listed here.
Class: Metabolism > Lipid metabolism

## Reactions
  Hexadecanoic acid <=> Palmitoyl-CoA. ATP + Hexadecanoic acid + CoA <=> AMP + Palmitoyl-CoA + Diphosphate (R01280, EC 6.2.1.3). Catalysed by long-chain-fatty-acid---CoA ligase: JMUB4039_0207.
  Primary alcohol <=> Aldehyde. Primary alcohol + NAD+ <=> Aldehyde + NADH + H+ (R00623, EC 1.1.1.1). Catalysed by acetaldehyde dehydrogenase / alcohol dehydrogenase: JMUB4039_0382; alcohol dehydrogenase, propanol-preferring: JMUB4039_1758.

## Modules complete in this genome
  beta-Oxidation, acyl-CoA synthesis (M00086)
